GABAergic synapse - Mustela lutreola (European mink)
KEGG pathway mlk04727
Organism: Mustela lutreola (European mink) (Eukaryotes > Animals > Mammals > Carnivora)
The steps and any description are KEGG's general ones. This genome's genes are matched to them by orthology.
Class: Organismal Systems > Nervous system

Gamma aminobutyric acid (GABA) is the most abundant inhibitory neurotransmitter in the mammalian central nervous system (CNS). When released in the synaptic cleft, GABA binds to three major classes of receptors: GABAA, GABAB, and GABAC receptors. GABAA and GABAC receptors are ionotropic and mediate fast GABA responses by triggering chloride channel openings, while GABAB receptors are metabotropic and mediate slower GABA responses by activating G-proteins and influencing second messenger systems. GABAA receptors, the major sites for fast inhibitory neurotransmission in the CNS, are regulated by phosphorylation mechanisms, affecting both their functional properties and their cell surface mobility and trafficking. GABA release by the presynaptic terminal is negatively regulated by GABAB autoreceptors, and is cleared from the extracellular space by GABA transporters (GATs) located either on the presynaptic terminal or neighboring glial cells.

Interactions and regulation (reference wiring, genes placed by orthology):
- Key: -> activation, -| inhibition, => induced expression, =| repressed expression, --- binding, -+- dissociation, ..> indirect effect, -/- lost interaction, ... state change.
- TRAK2 --- GABRA5 group (GABRA5, GABRA3, GABRA4, GABRA2, GABRA6, GABRA1, GABRB3, GABRB1, GABRB2, GABRD, GABRE, GABRG3, GABRG1, GABRG2, GABRP, GABRQ, 131825006 [GABRB])
- GABRA5 group --- PLCL1
- GABRA5 group --- HAP1
- GABARAPL1/GABARAPL2/GABARAP --- GABRA5 group
- GABRA5 group --- NSF
- 4-Aminobutanoate -> GABBR1/GABBR2; GABRA5 group; GABRR3/GABRR2/GABRR1
- GABBR1/GABBR2 -> GNAI1 group (GNAI1, GNAI2, GNAI3, GNAO1, GNB1, GNB2, GNB3, GNB4, GNB5, GNG2, GNG3, GNG4, GNG5, GNG7, GNG8, GNG10, GNG11, GNG14, GNG13, GNGT1, GNGT2, 131828138 [GNG5], 131838003 [GNG12])
- GNAI1 group -| ADCY1 group (ADCY1, ADCY2, ADCY3, ADCY4, ADCY5, ADCY6, ADCY7, ADCY8, ADCY9); CACNA1A/CACNA1B
- ADCY1 group -> 3',5'-Cyclic AMP
- 3',5'-Cyclic AMP -> PRKACA/PRKACB
- GABRA5 group --- GPHN
- GNAI1 group -> KCNJ6
- GNAI1 group -| CACNA1A group (CACNA1A, CACNA1B, CACNA1C, CACNA1D, CACNA1F, CACNA1S)

Genes:
- SLC38A1 (131838851): sodium-coupled neutral amino acid symporter 1 [K14990]
- SLC38A2 (131838852): sodium-coupled neutral amino acid symporter 2 isoform X1 [K14207]
- GLS2 (131838588): glutaminase liver isoform, mitochondrial isoform X1 [K01425; EC 3.5.1.2]
- GLS (131827657): glutaminase kidney isoform, mitochondrial isoform X1 [K01425; EC 3.5.1.2]
- GAD2 (131838143): glutamate decarboxylase 2 [K01580; EC 4.1.1.15]
- 131811276: glutamate decarboxylase [K01580; EC 4.1.1.15]
- GAD1 (131827109): glutamate decarboxylase 1 [K01580; EC 4.1.1.15]
- SLC32A1 (131807660): vesicular inhibitory amino acid transporter [K15015]
- ABAT (131819678): 4-aminobutyrate aminotransferase, mitochondrial [K13524; EC 2.6.1.19, 2.6.1.22]
- GABRA5 (131835729): gamma-aminobutyric acid receptor subunit alpha-5 [K05175]
- GABRA3 (131821743): gamma-aminobutyric acid receptor subunit alpha-3 isoform X1 [K05175]
- GABRA4 (131824394): gamma-aminobutyric acid receptor subunit alpha-4 [K05175]
- GABRA2 (131824405): gamma-aminobutyric acid receptor subunit alpha-2 isoform X1 [K05175]
- GABRA6 (131831866): gamma-aminobutyric acid receptor subunit alpha-6 isoform X1 [K05175]
- GABRA1 (131831867): gamma-aminobutyric acid receptor subunit alpha-1 [K05175]
- GABRB3 (131835727): gamma-aminobutyric acid receptor subunit beta-3 isoform X1 [K05181]
- GABRB1 (131824389): gamma-aminobutyric acid receptor subunit beta-1 [K05181]
- GABRB2 (131831865): gamma-aminobutyric acid receptor subunit beta-2 isoform X1 [K05181]
- 131825006: LOW QUALITY PROTEIN: gamma-aminobutyric acid receptor subunit beta-3-like [K05181]
- GABRG3 (131835730): gamma-aminobutyric acid receptor subunit gamma-3 [K05186]
- GABRG1 (131824416): gamma-aminobutyric acid receptor subunit gamma-1 isoform X1 [K05186]
- GABRG2 (131831868): gamma-aminobutyric acid receptor subunit gamma-2 isoform X1 [K05186]
- GABRD (131810395): gamma-aminobutyric acid receptor subunit delta [K05184]
- GABRE (131821298): gamma-aminobutyric acid receptor subunit epsilon [K05185]
- GABRQ (131821977): gamma-aminobutyric acid receptor subunit theta [K05192]
- GABRP (131831903): gamma-aminobutyric acid receptor subunit pi [K05189]
- PRKACA (131823635): cAMP-dependent protein kinase catalytic subunit alpha isoform X1 [K04345; EC 2.7.11.11]
- PRKACB (131808844): cAMP-dependent protein kinase catalytic subunit beta isoform X1 [K04345; EC 2.7.11.11]
- SRC (131807708): proto-oncogene tyrosine-protein kinase Src isoform X1 [K05704; EC 2.7.10.2]
- PRKCA (131815964): protein kinase C alpha type [K02677; EC 2.7.11.13]
- PRKCB (131819600): protein kinase C beta type isoform X1 [K19662; EC 2.7.11.13]
- PRKCG (131818861): protein kinase C gamma type [K19663; EC 2.7.11.13]
- HAP1 (131816712): LOW QUALITY PROTEIN: huntingtin-associated protein 1 [K04647]
- GABARAPL1 (131839055): gamma-aminobutyric acid receptor-associated protein-like 1 [K08341]
- GABARAPL2 (131818699): gamma-aminobutyric acid receptor-associated protein-like 2 [K08341]
- GABARAP (131815738): gamma-aminobutyric acid receptor-associated protein [K08341]
- NSF (131815747): vesicle-fusing ATPase [K06027; EC 3.6.4.6]
- TRAK2 (131827570): trafficking kinesin-binding protein 2 isoform X1 [K15374]
- PLCL1 (131827607): inactive phospholipase C-like protein 1 isoform X1 [K15375]
- GPHN (131836700): gephyrin isoform X1 [K15376; EC 2.10.1.1, 2.7.7.75]
- SLC12A5 (131807759): solute carrier family 12 member 5 isoform X1 [K23967]
- GABRR3 (131825945): gamma-aminobutyric acid receptor subunit rho-3 [K05190]
- GABRR2 (131833122): gamma-aminobutyric acid receptor subunit rho-2 [K05190]
- GABRR1 (131833123): gamma-aminobutyric acid receptor subunit rho-1 [K05190]
- CACNA1A (131823608): voltage-dependent P/Q-type calcium channel subunit alpha-1A isoform X1 [K04344]
- CACNA1B (131812571): voltage-dependent N-type calcium channel subunit alpha-1B isoform X1 [K04849]
- CACNA1C (131838359): voltage-dependent L-type calcium channel subunit alpha-1C isoform X1 [K04850]
- CACNA1D (131824037): voltage-dependent L-type calcium channel subunit alpha-1D isoform X1 [K04851]
- CACNA1F (131821118): voltage-dependent L-type calcium channel subunit alpha-1F isoform X1 [K04853]
- CACNA1S (131814910): voltage-dependent L-type calcium channel subunit alpha-1S isoform X1 [K04857]
- GABBR1 (131834858): gamma-aminobutyric acid type B receptor subunit 1 isoform X1 [K04615]
- GABBR2 (131812836): gamma-aminobutyric acid type B receptor subunit 2 [K04615]
- GNAI1 (131829305): guanine nucleotide-binding protein G(i) subunit alpha-1 isoform X1 [K04630]
- GNAI2 (131823969): guanine nucleotide-binding protein G(i) subunit alpha-2 [K04630]
- GNAI3 (131810079): guanine nucleotide-binding protein G(i) subunit alpha-3 [K04630]
- GNAO1 (131818465): guanine nucleotide-binding protein G(o) subunit alpha isoform X1 [K04534]
- GNB1 (131808851): guanine nucleotide-binding protein G(I)/G(S)/G(T) subunit beta-1 [K04536]
- GNB2 (131819170): guanine nucleotide-binding protein G(I)/G(S)/G(T) subunit beta-2 [K04537]
- GNB3 (131838470): guanine nucleotide-binding protein G(I)/G(S)/G(T) subunit beta-3 [K07825]
- GNB4 (131824844): guanine nucleotide-binding protein subunit beta-4 [K04538]
- GNB5 (131836300): guanine nucleotide-binding protein subunit beta-5 isoform X1 [K04539]
- GNG2 (131836560): guanine nucleotide-binding protein G(I)/G(S)/G(O) subunit gamma-2 [K07826]
- GNG3 (131814104): guanine nucleotide-binding protein G(I)/G(S)/G(O) subunit gamma-3 [K04540]
- GNG4 (131829051): guanine nucleotide-binding protein G(I)/G(S)/G(O) subunit gamma-4 [K04541]
- 131828138: guanine nucleotide-binding protein G(I)/G(S)/G(O) subunit gamma-5-like [K04542]
- GNG5 (131810292): guanine nucleotide-binding protein G(I)/G(S)/G(O) subunit gamma-5 [K04542]
- GNG7 (131823267): guanine nucleotide-binding protein G(I)/G(S)/G(O) subunit gamma-7 [K04543]
- GNG8 (131818745): guanine nucleotide-binding protein G(I)/G(S)/G(O) subunit gamma-8 [K04544]
- GNG10 (131812092): guanine nucleotide-binding protein G(I)/G(S)/G(O) subunit gamma-10 [K04545]
- GNG11 (131829388): guanine nucleotide-binding protein G(I)/G(S)/G(O) subunit gamma-11 [K04546]
- 131838003: guanine nucleotide-binding protein G(I)/G(S)/G(O) subunit gamma-12-like [K04347]
- GNG14 (131823580): putative guanine nucleotide-binding protein G(I)/G(S)/G(O) subunit gamma-14 [K04347]
- GNG13 (131820002): guanine nucleotide-binding protein G(I)/G(S)/G(O) subunit gamma-13 [K04547]
- GNGT1 (131829387): guanine nucleotide-binding protein G(T) subunit gamma-T1 [K04548]
- GNGT2 (131815902): guanine nucleotide-binding protein G(I)/G(S)/G(O) subunit gamma-T2 [K04549]
- ADCY1 (131829179): adenylate cyclase type 1 isoform X1 [K08041; EC 4.6.1.1]
- ADCY2 (131831568): adenylate cyclase type 2 isoform X1 [K08042; EC 4.6.1.1]
- ADCY3 (131807291): adenylate cyclase type 3 isoform X1 [K08043; EC 4.6.1.1]
- ADCY4 (131836404): adenylate cyclase type 4 isoform X1 [K08044; EC 4.6.1.1]
- ADCY5 (131824632): adenylate cyclase type 5 isoform X1 [K08045; EC 4.6.1.1]
- ADCY6 (131838820): adenylate cyclase type 6 [K08046; EC 4.6.1.1]
- ADCY7 (131818734): adenylate cyclase type 7 isoform X1 [K08047; EC 4.6.1.1]
- ADCY8 (131826395): adenylate cyclase type 8 isoform X1 [K08048; EC 4.6.1.1]
- ADCY9 (131819927): adenylate cyclase type 9 [K08049; EC 4.6.1.1]
- KCNJ6 (131825372): G protein-activated inward rectifier potassium channel 2 [K05000]
- SLC6A1 (131824224): sodium- and chloride-dependent GABA transporter 1 [K05034]
- SLC6A13 (131838383): sodium- and chloride-dependent GABA transporter 2 isoform X1 [K05046]
- SLC6A11 (131824223): sodium- and chloride-dependent GABA transporter 3 [K05044]
- SLC6A12 (131838385): sodium- and chloride-dependent betaine transporter isoform X1 [K05045]
- GLUL (131814422): glutamine synthetase isoform X1 [K01915; EC 6.3.1.2]
- 131825500: glutamine synthetase [K01915; EC 6.3.1.2]
- SLC38A3 (131823958): sodium-coupled neutral amino acid transporter 3 isoform X1 [K13576]
- SLC38A5 (131821821): sodium-coupled neutral amino acid transporter 5 isoform X1 [K14992]

Compounds on the reference map, across all species:
L-Glutamate; 2-Oxoglutarate; Succinate; L-Glutamine; Calcium cation; Potassium cation; 4-Aminobutanoate; 3',5'-Cyclic AMP; Cl-

Related pathways:
- Citrate cycle (TCA cycle); Alanine, aspartate and glutamate metabolism; Endocytosis; Synaptic vesicle cycle
